# Tyrosine metabolism - Desulforamulus reducens
KEGG pathway drm00350
Organism: Desulforamulus reducens (Prokaryotes > Bacteria > Clostridia > Desulforamulus)
Genes are placed on KEGG's reference pathway by orthology. The organism may not use every step.
Class: Metabolism > Amino acid metabolism

## Reactions
L-Tyrosine <=> 3-(4-Hydroxyphenyl)pyruvate. L-Tyrosine + 2-Oxoglutarate <=> 3-(4-Hydroxyphenyl)pyruvate + L-Glutamate (R00734, EC 2.6.1.1, 2.6.1.9). Catalysed by aspartate aminotransferase: Dred_1696; histidinol-phosphate aminotransferase: Dred_2354; aspartate aminotransferase: Dred_1148.
3,4-Dihydroxyphenylethyleneglycol <=> 3,4-Dihydroxymandelaldehyde. 3,4-Dihydroxyphenylethyleneglycol + NAD+ <=> 3,4-Dihydroxymandelaldehyde + NADH + H+ (R04880, EC 1.1.1.1). Catalysed by acetaldehyde dehydrogenase / alcohol dehydrogenase: Dred_1495; alcohol dehydrogenase: Dred_2277.
